Pathway: Viral life cycle - HIV-1 - Streptomyces hygroscopicus subsp. jinggangensis TL01
KEGG pathway sho03250
Organism: Streptomyces hygroscopicus subsp. jinggangensis TL01 (Prokaryotes > Bacteria > Actinomycetota > Streptomyces)
Genes are placed on KEGG's reference pathway by orthology. The organism may not use every step.
Class: Genetic Information Processing > Information processing in viruses

## Genes
SHJGH_1266: isomerase [K03767; EC 5.2.1.8]
SHJGH_4974: peptidyl-prolyl cis-trans isomerase [K03767; EC 5.2.1.8]
